1,6-anhydro-N-acetylmuramate degradation in Pseudoalteromonas espejiana

Class: Amino-sugar metabolism. Proteins placed by automatic annotation (unreviewed entries).

Member: anhydro-N-acetylmuramic acid kinase (EC 2.7.1.170). Genes: anmK (PES01_15310, A0A510XUG6)
  1,6-anhydro-N-acetyl-beta-muramate + ATP + H2O = N-acetyl-D-muramate 6-phosphate + ADP + H(+) [RHEA:24952]
